Organism: Actinopolymorpha rutila. Proteins placed by automatic annotation (unreviewed entries).

Other members. Genes: prcB (F4554_002669, A0A852ZAG7), pafA (F4554_002671, A0A852ZCK3), prcA (F4554_002670, A0A852ZE86), pup (F4554_002668, A0A852ZLF1)

Pathway: proteasomal Pup-dependent pathway (protein degradation) in Actinopolymorpha rutila.
